Organism: Caproicibacter fermentans. Proteins placed by automatic annotation (unreviewed entries).

Sub-pathway: UDP from UMP (UMPK route)
Step 1 of 1: UMP kinase (EC 2.7.4.22). Genes: pyrH (CAFE_26400, A0A6N8I1B7)
  UMP + ATP = UDP + ADP [RHEA:24400]

Sub-pathway: CTP from UDP
Step 2 of 2: CTP synthase (glutamine hydrolyzing) (EC 6.3.4.2). Genes: pyrG (CAFE_22840, A0A6N8I096)
  UTP + L-glutamine + ATP + H2O = CTP + L-glutamate + ADP + phosphate + 2 H(+) [RHEA:26426]
  L-glutamine + H2O = L-glutamate + NH4(+) [RHEA:15889]
  UTP + NH4(+) + ATP = CTP + ADP + phosphate + 2 H(+) [RHEA:16597]

Pathway: CTP biosynthesis via de novo pathway (pyrimidine metabolism) in Caproicibacter fermentans.
